Organism: Cenchrus purpureus
Source: MapMan bin assignment (PLAZA 5.0)

Genes assigned to this bin (9):
GWHGAORA019804, GWHGAORA051114, GWHGAORA049294, GWHGAORA026760, GWHGAORA006517, GWHGAORA019481, GWHGAORA038014, GWHGAORA003059, GWHGAORA055084

MapMan bin: Cytoskeleton organisation > microtubular network > alpha-beta-Tubulin heterodimer > component alpha-Tubulin
Identifier: 20.1.1.1
Parent bin: Cytoskeleton organisation > microtubular network > alpha-beta-Tubulin heterodimer
